Organism: Cellulomonas cellasea. Proteins placed by automatic annotation (unreviewed entries).

Sub-pathway: (S)-malate from isocitrate
Step 2 of 2: malate synthase (EC 2.3.3.9). Genes: aceB (CCE01nite_11230, A0A4Y3KUQ2)
  glyoxylate + acetyl-CoA + H2O = (S)-malate + CoA + H(+) [RHEA:18181]

Pathway: glyoxylate cycle (carbohydrate metabolism) in Cellulomonas cellasea.
